# Protein modification > glycosylation > O-linked glycosylation > serine/threonine O-linked glycosylation > N-acetylglucosamine transferase (SEC)

Organism: Lactuca sativa
Source: MapMan bin assignment (PLAZA 5.0)

Genes assigned to this bin (1):
- Lsat_1_v5_gn_2_49120

Identifier: 18.1.2.2.2
Parent bin: Protein modification > glycosylation > O-linked glycosylation > serine/threonine O-linked glycosylation
